N-glycan biosynthesis
Pan troglodytes pathway, WikiPathways WP5153
This pathway was inferred from Homo sapiens pathway WP5153.gpml (WP5153_r137687) with a 98.0% conversion rate.
Classified as: protein modification pathway; N-linked glycan biosynthetic pathway

This pathways describes the biosynthesis of N-linked (Asparagine-linked) glycans, to form glycoproteins. This process is a type of co-translational and post-translational modification and sometimes referred to as N-linked glycosylation. Glycosylation is important for many processes, including  protein folding and cell-cell adhesion and immune function. 
This pathway was modeled based on Figure 9.3 and 9.4 from [Essentials of Glycobiology [Internet]. 3rd edition](https://www.ncbi.nlm.nih.gov/books/NBK453020/), Figure 17.1 from Dall'Olio and [KEGG]9https://www.genome.jp/pathway/hsa005100.

Steps of the pathway (the order is not curated; it follows the arrows of the diagram):
1. Dolichyl phosphate leads to Dolichyl β-D-glucosyl phosphate (catalysed by ALG5)
2. Dolichyl phosphate is converted to Dolichyl phosphate D-mannose (catalysed by (DPM1, DPM2, DPM3))
3. Dolichyl diphosphate is converted to Dolichyl phosphate (catalysed by DOLPP1)
4. Dolichyl phosphate is converted to G00001 (catalysed by DPAGT1)
5. G00001 is converted to G00002 (catalysed by (ALG13, ALG14))
6. G00002 + GDP-D-mannose is converted to G00003 (catalysed by ALG1)
7. G00003 is converted to G00004 (catalysed by ALG2)
8. G00004 is converted to G00005 (catalysed by ALG2)
9. G00005 is converted to G10526 (catalysed by ALG11)
10. G10526 is converted to G00006 (catalysed by ALG11)
11. G00006 is converted to G00006 [endoplasmic reticulum] (catalysed by RFT1 [endoplasmic reticulum])
12. G00006 [endoplasmic reticulum] + Dolichyl phosphate D-mannose is converted to G10595 [endoplasmic reticulum] (promoted by MPDU1; catalysed by ALG3 [endoplasmic reticulum]; PMID 11733556)
13. G10595 [endoplasmic reticulum] is converted to G10596 [endoplasmic reticulum] (catalysed by ALG9 [endoplasmic reticulum])
14. G10596 [endoplasmic reticulum] is converted to G10597 [endoplasmic reticulum] (catalysed by ALG12 [endoplasmic reticulum])
15. G10597 [endoplasmic reticulum] is converted to G00007 [endoplasmic reticulum] (catalysed by ALG9 [endoplasmic reticulum])
16. G00007 [endoplasmic reticulum] + Dolichyl β-D-glucosyl phosphate is converted to G10598 [endoplasmic reticulum] (catalysed by ALG6 [endoplasmic reticulum]; promoted by MPDU1; PMID 11733556)
17. G10598 [endoplasmic reticulum] is converted to G10599 [endoplasmic reticulum] (catalysed by ALG8 [endoplasmic reticulum])
18. G10599 [endoplasmic reticulum] is converted to G00008 [endoplasmic reticulum] (catalysed by (ALG10, ALG10B))
19. G00008 [endoplasmic reticulum] is converted to G00009 [endoplasmic reticulum] + Dolichyl diphosphate (catalysed by DAD1:STT3B:STT3A:DDOST:RPN1:RPN2:TUSC3 complex)
20. G00009 [endoplasmic reticulum] is converted to G00171 [endoplasmic reticulum] (catalysed by MOGS [endoplasmic reticulum])
21. G00171 [endoplasmic reticulum] is converted to G00010 [endoplasmic reticulum] (catalysed by GANAB [endoplasmic reticulum])
22. G00010 [endoplasmic reticulum] is converted to G00011 [endoplasmic reticulum] (catalysed by GANAB [endoplasmic reticulum])
23. G00011 [endoplasmic reticulum] is converted to G10694 [endoplasmic reticulum] (catalysed by MAN1B1 [endoplasmic reticulum])
24. G10694 [endoplasmic reticulum] is converted to G10694 [golgi apparatus]
25. G10694 [golgi apparatus] is converted to G00012 [golgi apparatus] (catalysed by (MAN1A1, MAN1A2, MAN1C1))
26. G00012 [golgi apparatus] is converted to G00013 [golgi apparatus] (catalysed by MGAT1 [golgi apparatus])
27. G00013 [golgi apparatus] is converted to G00014 [golgi apparatus] (catalysed by (MAN2A1, MAN2A2))
28. G00014 [golgi apparatus] is converted to G00015 [golgi apparatus] (catalysed by MGAT2 [golgi apparatus])
29. G00015 [golgi apparatus] is converted to G00019 [golgi apparatus] (catalysed by MGAT3 [golgi apparatus])
30. G00015 [golgi apparatus] is converted to G00020 [golgi apparatus] (catalysed by (MGAT4B, MGAT4A, MGAT4D))
31. G00015 [golgi apparatus] is converted to G00016 [golgi apparatus] (catalysed by FUT8 [golgi apparatus])
32. G00020 [golgi apparatus] is converted to G00021 [golgi apparatus] (catalysed by (MGAT5, MGAT5B))
33. G00021 [golgi apparatus] is converted to G00022 [golgi apparatus] (catalysed by MGAT4C [golgi apparatus])
34. G00016 [golgi apparatus] is converted to G00017 [golgi apparatus] (catalysed by (B4GALT1, B4GALT2, B4GALT3))
35. G00017 [golgi apparatus] is converted to G00018 [golgi apparatus] (catalysed by (ST6GAL1, ST6GAL2))
36. Polyprenol is converted to Dolichol (catalysed by SRD5A3)
37. Dolichol is converted to Dolichyl phosphate (catalysed by DOLK)
38. Glucose 6-phosphate leads to Fructose-6-phosphate (catalysed by GPI)
39. Fructose-6-phosphate leads to Mannose-6-phosphate (catalysed by MPI)
40. Mannose-6-phosphate leads to D-mannose 1-phosphate (catalysed by PMM2)
41. D-mannose 1-phosphate leads to GDP-D-mannose (catalysed by (GMPPA, GMPPB))

Gene products (57): MOGS, MPDU1, DAD1, STT3B, DOLPP1, RFT1, ALG10, GANAB, MAN1B1, MGAT1, MAN1A1, MAN2A1, MAN1A2, MAN1C1, MAN2A2, MGAT2, MGAT3, FUT8, B4GALT1, B4GALT2, B4GALT3, ST6GAL1, ST6GAL2, MGAT5, MGAT4C, ALG8, ALG6, ALG9, ALG12, ALG3, STT3A, DDOST, RPN1, RPN2, TUSC3, DOLK, SRD5A3, DPAGT1, ALG13, ALG14, ALG1, ALG2, ALG11, DPM1, DPM2, DPM3, ALG5, GMPPA, GMPPB, PMM2, MPI, GPI, MGAT4B, MGAT4A, MGAT4D, MGAT5B, ALG10B

Small molecules: Dolichol (CHEBI:88766), G10595 (KEGG Glycan G10595), Polyprenol (CHEBI:26199), Dolichyl diphosphate (HMDB01513), Dolichyl phosphate D-mannose (HMDB00994), Fructose-6-phosphate (HMDB0000124), GDP-D-mannose (CHEBI:84880), G00171 (KEGG Glycan G00171), G00010 (KEGG Glycan G00010), G00011 (KEGG Glycan G00011), G10694 (KEGG Glycan G10694), G00012 (KEGG Glycan G00012), G00013 (KEGG Glycan G00013), G00014 (KEGG Glycan G00014), G00015 (KEGG Glycan G00015), G00019 (KEGG Glycan G00019), G00020 (KEGG Glycan G00020), G00016 (KEGG Glycan G00016), G00021 (KEGG Glycan G00021), G00022 (KEGG Glycan G00022), G00017 (KEGG Glycan G00017), G00018 (KEGG Glycan G00018), G10596 (KEGG Glycan G10596), G10597 (KEGG Glycan G10597), G00007 (KEGG Glycan G00007), G10598 (KEGG Glycan G10598), G10599 (KEGG Glycan G10599), G00008 (KEGG Glycan G00008), G00006 (KEGG Glycan G00006), G00009 (KEGG Glycan G00009), Dolichyl phosphate (CHEBI:16214), G00001 (KEGG Glycan G00001), G00002 (KEGG Glycan G00002), G00003 (KEGG Glycan G00003), G00004 (KEGG Glycan G00004), G00005 (KEGG Glycan G00005), G10526 (KEGG Glycan G10526), Dolichyl β-D-glucosyl phosphate (CHEBI:15812), Glucose 6-phosphate (HMDB0001401), Mannose-6-phosphate (HMDB0001078), D-mannose 1-phosphate (CHEBI:35374)

Diagram labels: Cytoplasm; ER lumen; Golgi
References:
- N-Glycan biosynthesis - Homo sapiens (human) https://www.kegg.jp/entry/pathway+hsa00510. KEGG Pathway hsa00510
- Kranz C et al. (2001) A mutation in the human MPDU1 gene causes congenital disorder of glycosylation type If (CDG-If). J Clin Invest. PMID 11733556
- Dall'Olio F (2018) Glycobiology of Aging. Subcell Biochem. PMID 30779020
- Varki A et al. (2017) Essentials of Glycobiology [Internet]. 3rd edition. https://www.ncbi.nlm.nih.gov/books/NBK453020/. PMID 28876855